Pathway: Lipoic acid metabolism - Methyloraptor flagellatus
KEGG pathway mflg00785
Organism: Methyloraptor flagellatus (Prokaryotes > Bacteria > Alphaproteobacteria > Methyloraptor)
Projected from a reference pathway through KEGG orthologs, so not all of it need apply to this organism.
Only part of this genome's gene assignments is listed here.
Class: Metabolism > Metabolism of cofactors and vitamins

Lipoic acid biosynthesis, plants and bacteria, octanoyl-ACP => dihydrolipoyl-E2/H (module M00881, complete in this genome):
(1) Octanoyl-[acp] => [Lipoyl-carrier protein E2]-N6-octanoyl-L-lysine. Octanoyl-[acp] + Lipoyl-carrier protein E2 <=> [Lipoyl-carrier protein E2]-N6-octanoyl-L-lysine + Acyl-carrier protein (R12427, EC 2.3.1.181). Catalysed by lipoyl(octanoyl) transferase: lipB (ABS361_04760).
(2) [Lipoyl-carrier protein E2]-N6-octanoyl-L-lysine => Enzyme N6-(dihydrolipoyl)lysine. [Lipoyl-carrier protein E2]-N6-octanoyl-L-lysine + [Fe-S] cluster scaffold protein carrying a [4Fe-4S]2+ cluster + 2 S-Adenosyl-L-methionine + 2 Reduced [2Fe-2S] ferredoxin + 8 H+ <=> Enzyme N6-(dihydrolipoyl)lysine + [Fe-S] cluster scaffold protein + 2 Hydrogen sulfide + 4 Fe2+ + 2 L-Methionine + 2 5'-Deoxyadenosine + 2 Oxidized [2Fe-2S] ferredoxin (R12423, EC 2.8.1.8). Catalysed by lipoyl synthase: lipA (ABS361_07030).
(3) From the substrate of step 1: Octanoyl-[acp] => [Glycine cleavage system H]-N6-octanoyl-L-lysine. Octanoyl-[acp] + Glycine cleavage system H <=> [Glycine cleavage system H]-N6-octanoyl-L-lysine + Acyl-carrier protein (R12428, EC 2.3.1.181). Catalysed by lipoyl(octanoyl) transferase: lipB.
(4) [Glycine cleavage system H]-N6-octanoyl-L-lysine => Dihydrolipoylprotein. [Glycine cleavage system H]-N6-octanoyl-L-lysine + [Fe-S] cluster scaffold protein carrying a [4Fe-4S]2+ cluster + 2 S-Adenosyl-L-methionine + 2 Reduced [2Fe-2S] ferredoxin + 8 H+ <=> Dihydrolipoylprotein + [Fe-S] cluster scaffold protein + 2 Hydrogen sulfide + 4 Fe2+ + 2 L-Methionine + 2 5'-Deoxyadenosine + 2 Oxidized [2Fe-2S] ferredoxin (R12424, EC 2.8.1.8). Catalysed by lipoyl synthase: lipA.

Glycine cleavage system (module M00621, partly present):
(1) Glycine + Lipoylprotein <=> [Protein]-S8-aminomethyldihydrolipoyllysine + CO2 (R03425, EC 1.4.4.2). Catalysed by glycine cleavage system P protein (glycine dehydrogenase) subunit 1: gcvPA (ABS361_13570).
(2) [Protein]-S8-aminomethyldihydrolipoyllysine + Tetrahydrofolate <=> Dihydrolipoylprotein + 5,10-Methylenetetrahydrofolate + Ammonia (R04125, EC 2.1.2.10). Catalysed by glycine cleavage system T protein (aminomethyltransferase): gcvT (ABS361_13560).
(3) Dihydrolipoylprotein <=> Lipoylprotein. Dihydrolipoylprotein + NAD+ <=> Lipoylprotein + NADH + H+ (R03815, EC 1.8.1.4). Catalysed by dihydrolipoyl dehydrogenase: lpdA (ABS361_07010), lpdA (ABS361_20270).
(4) From the substrate of step 2: Glycine + Tetrahydrofolate => Ammonia + 5,10-Methylenetetrahydrofolate. Glycine + Tetrahydrofolate + NAD+ <=> 5,10-Methylenetetrahydrofolate + Ammonia + CO2 + NADH + H+ (R01221, EC 1.4.1.27). Catalysed by glycine cleavage system P protein (glycine dehydrogenase) subunit 1: gcvPA; dihydrolipoyl dehydrogenase: lpdA; glycine cleavage system T protein (aminomethyltransferase): gcvT; glycine cleavage system H protein: gcvH (ABS361_13565).

Further reactions:
Pyruvate + Thiamin diphosphate => 2-(alpha-Hydroxyethyl)thiamine diphosphate. Pyruvate + Thiamin diphosphate <=> 2-(alpha-Hydroxyethyl)thiamine diphosphate + CO2 (R00014, EC 1.2.4.1). Catalysed by pyruvate dehydrogenase E1 component subunit alpha: pdhA (ABS361_06990).
2-(alpha-Hydroxyethyl)thiamine diphosphate + Enzyme N6-(lipoyl)lysine <=> [Dihydrolipoyllysine-residue acetyltransferase] S-acetyldihydrolipoyllysine + Thiamin diphosphate (R03270, EC 1.2.4.1). Catalysed by pyruvate dehydrogenase E1 component subunit alpha: pdhA.
Enzyme N6-(dihydrolipoyl)lysine <=> Enzyme N6-(lipoyl)lysine. Enzyme N6-(dihydrolipoyl)lysine + NAD+ <=> Enzyme N6-(lipoyl)lysine + NADH + H+ (R07618, EC 1.8.1.4). Catalysed by dihydrolipoyl dehydrogenase: lpdA.
[Dihydrolipoyllysine-residue succinyltransferase] S-glutaryldihydrolipoyllysine => Enzyme N6-(dihydrolipoyl)lysine + Glutaryl-CoA. Glutaryl-CoA + Enzyme N6-(dihydrolipoyl)lysine <=> CoA + [Dihydrolipoyllysine-residue succinyltransferase] S-glutaryldihydrolipoyllysine (R02571, EC 2.3.1.61). Catalysed by 2-oxoglutarate dehydrogenase E2 component (dihydrolipoamide succinyltransferase): odhB (ABS361_20255).
[Dihydrolipoyllysine-residue succinyltransferase] S-succinyldihydrolipoyllysine => Succinyl-CoA + Enzyme N6-(dihydrolipoyl)lysine. Succinyl-CoA + Enzyme N6-(dihydrolipoyl)lysine <=> CoA + [Dihydrolipoyllysine-residue succinyltransferase] S-succinyldihydrolipoyllysine (R02570, EC 2.3.1.61). Catalysed by 2-oxoglutarate dehydrogenase E2 component (dihydrolipoamide succinyltransferase): odhB.

Modules complete in this genome:
Lipoic acid biosynthesis, plants and bacteria, octanoyl-ACP => dihydrolipoyl-E2/H (M00881)
